Organism: Roseobacter litoralis Och 149, genome GCF_000154785.2 (Alphaproteobacteria); 8 of 12 orthologous groups of one pathway present.

- CpaB, Flp/Tad pilus assembly protein CpaB/RcpC (COG3745): RLO149_RS06080 (WP_013961202.1, 282 aa)
- CpaC, Flp/Tad pilus assembly secretin CpaC/RcpA (COG4964): RLO149_RS06075 (WP_013961201.1, 463 aa)
- CpaE, Flp/Tad pilus assembly ATPase CpaE/TadZ, contains N-terminal REC/TadZ_N domain (COG4963): RLO149_RS06065 (WP_013961199.1, 411 aa)
- CpaF, Flp/Tad pilus assembly ATPase CpaF/TadA (COG4962): RLO149_RS06060 (WP_013961198.1, 481 aa)
- TadB, Flp/Tad pilus assembly platform protein TadB (COG4965): RLO149_RS06055 (WP_013961197.1, 320 aa)
- TadC, Flp/Tad pilus assembly platform protein TadC (COG2064): RLO149_RS06050 (WP_013961196.1, 327 aa)
- TadD, Flp/Tad pilus assembly pilotin TadD, contains TPR repeats (COG5010): RLO149_RS06040 (WP_013961194.1, 285 aa), RLO149_RS06045 (WP_013961195.1, 197 aa), RLO149_RS22790 (WP_245538206.1, 806 aa)
- TadE, Flp/Tad pilus assembly protein TadE/TadG (TadG includes C-terminal von Willebrand factor A (vWFA) domain) (COG4961): RLO149_RS09445 (WP_245538154.1, 200 aa), RLO149_RS09450 (WP_013961858.1, 181 aa), RLO149_RS09455 (WP_245538155.1, 468 aa)
Not found in this genome: CpaA (COG4960), Flp (COG3847), RcpB (COG6008), TadF (COG6007)

Pathway or system: Flp/Tad pili.
